# Biosynthesis of various plant secondary metabolites - Thermoclostridium stercorarium subsp. stercorarium DSM 8532
KEGG pathway csd00999
Organism: Thermoclostridium stercorarium subsp. stercorarium DSM 8532 (Prokaryotes > Bacteria > Clostridia > Thermoclostridium)
Derived from the reference map by orthology, which does not show that the pathway is active here.
Class: Metabolism > Biosynthesis of other secondary metabolites

Reactions
* L-Methionine => S-Adenosyl-L-methionine. Orthophosphate + Diphosphate + S-Adenosyl-L-methionine <=> ATP + L-Methionine + H2O (R00177, EC 2.5.1.6). Catalysed by S-adenosylmethionine synthetase: Clst_2237, Clst_2481.
* cis-beta-D-Glucosyl-2-hydroxycinnamate => cis-2-Hydroxycinnamate. cis-beta-D-Glucosyl-2-hydroxycinnamate + H2O <=> cis-2-Hydroxycinnamate + D-Glucose (R04998, EC 3.2.1.21). Catalysed by beta-glucosidase: bxlB (Clst_0237), bglZ (Clst_0295), Clst_0308, Clst_1168.
